L-methionine biosynthesis via de novo pathway in Candidatus Pseudoramibacter fermentans

Class: Amino-acid biosynthesis. Proteins placed by automatic annotation (unreviewed entries).

Sub-pathway: L-homoserine from L-aspartate
Step 1 of 3: aspartate kinase (EC 2.7.2.4). Genes: FRC53_03940 (A0A6L5GRN9), FRC53_07350 (A0A6L5GSJ1), FRC53_07355 (A0A6L5GSU7)
  L-aspartate + ATP = 4-phospho-L-aspartate + ADP [RHEA:23776]
Step 2 of 3: aspartate-semialdehyde dehydrogenase (EC 1.2.1.11). Genes: asd (FRC53_07370, A0A6L5GSG2)
  L-aspartate 4-semialdehyde + phosphate + NADP(+) = 4-phospho-L-aspartate + NADPH + H(+) [RHEA:24284]
Step 3 of 3: homoserine dehydrogenase (EC 1.1.1.3). Genes: FRC53_03935 (A0A6L5GQP0)
  L-homoserine + NADP(+) = L-aspartate 4-semialdehyde + NADPH + H(+) [RHEA:15761]

Sub-pathway: L-methionine from L-homocysteine (MetH route)
Step 1 of 1: methionine synthase (EC 2.1.1.13). Genes: FRC53_06990 (A0A6L5GSN6)
  (6S)-5-methyl-5,6,7,8-tetrahydrofolate + L-homocysteine = (6S)-5,6,7,8-tetrahydrofolate + L-methionine [RHEA:11172]

Sub-pathway: O-acetyl-L-homoserine from L-homoserine
Step 1 of 1: homoserine O-acetyltransferase (EC 2.3.1.31). Genes: metA (FRC53_00625, A0A6L5GPA8)
  L-homoserine + acetyl-CoA = O-acetyl-L-homoserine + CoA [RHEA:13701]
